A KEGG organism pathway
Organism: Filifactor alocis (Prokaryotes > Bacteria > Clostridia > Filifactor)
Derived from the reference map by orthology, which does not show that the pathway is active here.
Only part of this genome's gene assignments is listed here.

## Reaction sequence 1 (genes listed for only part of it)
Step 1: L-Glutamine => Carbamoyl phosphate. Reaction R00575.
Step 2: Carbamoyl phosphate => N-Carbamoyl-L-aspartate. Carbamoyl phosphate + L-Aspartate <=> Orthophosphate + N-Carbamoyl-L-aspartate (R01397, EC 2.1.3.2). Catalysed by aspartate carbamoyltransferase catalytic subunit: pyrB (HMPREF0389_00791).
Step 3: N-Carbamoyl-L-aspartate <=> (S)-Dihydroorotate. (S)-Dihydroorotate + H2O <=> N-Carbamoyl-L-aspartate (R01993, EC 3.5.2.3). Catalysed by dihydroorotase: HMPREF0389_00790.
Step 4: (S)-Dihydroorotate <=> Orotate. (S)-Dihydroorotate + NAD+ <=> Orotate + H+ + NADH (R01869, EC 1.3.1.14). Catalysed by dihydroorotate dehydrogenase (NAD+) catalytic subunit: HMPREF0389_00787.
Step 5: Orotate + 5-Phospho-alpha-D-ribose 1-diphosphate <=> Orotidine 5'-phosphate. Orotidine 5'-phosphate + Diphosphate <=> Orotate + 5-Phospho-alpha-D-ribose 1-diphosphate (R01870, EC 2.4.2.10). Catalysed by orotate phosphoribosyltransferase: pyrE (HMPREF0389_00786).
Step 6: Orotidine 5'-phosphate => UMP. Orotidine 5'-phosphate <=> UMP + CO2 (R00965, EC 4.1.1.23). Catalysed by orotidine-5'-phosphate decarboxylase: pyrF (HMPREF0389_00789).

## Reaction sequence 2 (genes listed for only part of it)
Step 1: UDP => dUDP. dUDP + Thioredoxin disulfide + H2O <=> Thioredoxin + UDP (R02018, EC 1.17.4.1). Catalysed by ribonucleoside-diphosphate reductase alpha chain: HMPREF0389_01621; ribonucleoside-diphosphate reductase beta chain: HMPREF0389_01622.
Step 2: dUDP <=> dUTP. Reaction R02331.
Step 3: dUTP => dUMP. dUTP + H2O <=> dUMP + Diphosphate (R02100, EC 3.6.1.23). Catalysed by dUTP diphosphatase: dut (HMPREF0389_00451).
Step 4: dUMP => dTMP. dUMP + 5,10-Methylenetetrahydrofolate <=> Dihydrofolate + dTMP (R02101, EC 2.1.1.45). Catalysed by thymidylate synthase: thyA (HMPREF0389_01115).
Step 5: dTMP => dTDP. ATP + dTMP <=> ADP + dTDP (R02094, EC 2.7.4.9). Catalysed by dTMP kinase: HMPREF0389_00587.
Step 6: dTDP <=> dTTP. Reaction R02093.

## Reaction sequence 3 (genes listed for only part of it)
Step 1: UMP <=> UDP. ATP + UMP <=> ADP + UDP (R00158, EC 2.7.4.22). Catalysed by uridylate kinase: pyrH (HMPREF0389_00107).
Step 2: UDP <=> UTP. Reaction R00156.
Step 3: UTP => CTP. ATP + UTP + Ammonia <=> ADP + Orthophosphate + CTP (R00571, EC 6.3.4.2). Catalysed by CTP synthase: pyrG (HMPREF0389_01131). Alternatively: ATP + UTP + L-Glutamine + H2O <=> ADP + Orthophosphate + CTP + L-Glutamate (R00573, EC 6.3.4.2). Catalysed by CTP synthase: pyrG.
Step 4: CTP <=> CDP. Reaction R00570.

## Further reactions
  Uracil => UMP. UMP + Diphosphate <=> Uracil + 5-Phospho-alpha-D-ribose 1-diphosphate (R00966, EC 2.4.2.9). Catalysed by uracil phosphoribosyltransferase: upp (HMPREF0389_00433); pyrimidine operon attenuation protein / uracil phosphoribosyltransferase: HMPREF0389_00448.
  Uridine => UMP. ATP + Uridine <=> ADP + UMP (R00964, EC 2.7.1.48). Catalysed by uridine kinase: HMPREF0389_00116.
  Uridine => UMP. UTP + Uridine <=> UDP + UMP (R00967). Catalysed by uridine kinase: HMPREF0389_00116.
  Uridine => UMP. GTP + Uridine <=> GDP + UMP (R00968, EC 2.7.1.48). Catalysed by uridine kinase: HMPREF0389_00116.
  Uridine => UMP. ITP + Uridine <=> IDP + UMP (R00970). Catalysed by uridine kinase: HMPREF0389_00116.
  Uridine <=> Uracil. Uridine + Orthophosphate <=> Uracil + alpha-D-Ribose 1-phosphate (R01876, EC 2.4.2.2). Catalysed by pyrimidine-nucleoside phosphorylase: pyn (HMPREF0389_01010).
  Uridine => UMP. dGTP + Uridine <=> dGDP + UMP (R01880). Catalysed by uridine kinase: HMPREF0389_00116.
  Uridine => UMP. dTTP + Uridine <=> dTDP + UMP (R02097). Catalysed by uridine kinase: HMPREF0389_00116.
  Uridine => UMP. dCTP + Uridine <=> dCDP + UMP (R02327). Catalysed by uridine kinase: HMPREF0389_00116.
  Uridine => UMP. dUTP + Uridine <=> dUDP + UMP (R02332). Catalysed by uridine kinase: HMPREF0389_00116.
  dUMP => dUDP. ATP + dUMP <=> ADP + dUDP (R02098, EC 2.7.4.9). Catalysed by dTMP kinase: HMPREF0389_00587.
  Deoxyuridine => dUMP. ATP + Deoxyuridine <=> ADP + dUMP (R02099, EC 2.7.1.21). Catalysed by thymidine kinase: tdk (HMPREF0389_01526).
  Deoxyuridine <=> Uracil. Deoxyuridine + Orthophosphate <=> Uracil + 2-Deoxy-D-ribose 1-phosphate (R02484, EC 2.4.2.2). Catalysed by pyrimidine-nucleoside phosphorylase: pyn.
  Thymidine => dTMP. ATP + Thymidine <=> ADP + dTMP (R01567, EC 2.7.1.21). Catalysed by thymidine kinase: tdk.
  Thymidine <=> Thymine + 2-Deoxy-D-ribose 1-phosphate. Thymidine + Orthophosphate <=> Thymine + 2-Deoxy-D-ribose 1-phosphate (R01570, EC 2.4.2.2). Catalysed by pyrimidine-nucleoside phosphorylase: pyn.
  UTP => dUTP. UTP + Formate <=> dUTP + CO2 + H2O (R11635, EC 1.1.98.6). Catalysed by ribonucleoside-triphosphate reductase (formate): nrdD (HMPREF0389_00915).
  Cytosine <=> Cytidine. Cytidine + Orthophosphate <=> Cytosine + alpha-D-Ribose 1-phosphate (R02296, EC 2.4.2.2). Catalysed by pyrimidine-nucleoside phosphorylase: pyn.
  Cytidine => CMP. ATP + Cytidine <=> ADP + CMP (R00513, EC 2.7.1.48). Catalysed by uridine kinase: HMPREF0389_00116.
  Cytidine => CMP. UTP + Cytidine <=> UDP + CMP (R00516). Catalysed by uridine kinase: HMPREF0389_00116.
  CMP <=> CDP. ATP + CMP <=> ADP + CDP (R00512, EC 2.7.4.25). Catalysed by CMP/dCMP kinase: cmk (HMPREF0389_00756).
  CDP => dCDP. dCDP + Thioredoxin disulfide + H2O <=> Thioredoxin + CDP (R02024, EC 1.17.4.1). Catalysed by ribonucleoside-diphosphate reductase alpha chain: HMPREF0389_01621; ribonucleoside-diphosphate reductase beta chain: HMPREF0389_01622.
  dCMP <=> dCDP. ATP + dCMP <=> ADP + dCDP (R01665, EC 2.7.4.25). Catalysed by CMP/dCMP kinase: cmk.
  Deoxycytidine => Deoxyuridine. Deoxycytidine + H2O <=> Deoxyuridine + Ammonia (R02485, EC 3.5.4.5). Catalysed by cytidine deaminase: cdd (HMPREF0389_01014).
  dCTP => dUTP. dCTP + H2O <=> dUTP + Ammonia (R02325, EC 3.5.4.13). Catalysed by dCTP deaminase: dcd (HMPREF0389_00105).
  Cytidine => CMP. GTP + Cytidine <=> GDP + CMP (R00517, EC 2.7.1.48). Catalysed by uridine kinase: HMPREF0389_00116.
  Cytidine => CMP. dATP + Cytidine <=> dADP + CMP (R01548). Catalysed by uridine kinase: HMPREF0389_00116.
  Cytidine => Uridine. Cytidine + H2O <=> Uridine + Ammonia (R01878, EC 3.5.4.5). Catalysed by cytidine deaminase: cdd.
  Cytidine => CMP. dGTP + Cytidine <=> dGDP + CMP (R02091). Catalysed by uridine kinase: HMPREF0389_00116.
  Cytidine => CMP. dCTP + Cytidine <=> dCDP + CMP (R02371). Catalysed by uridine kinase: HMPREF0389_00116.
  Cytidine => CMP. dUTP + Cytidine <=> dUDP + CMP (R02372). Catalysed by uridine kinase: HMPREF0389_00116.
  CTP => dCTP. CTP + Formate <=> dCTP + CO2 + H2O (R11636, EC 1.1.98.6). Catalysed by ribonucleoside-triphosphate reductase (formate): nrdD.

The pathway described above: Pyrimidine metabolism - Filifactor alocis
KEGG pathway faa00240
Class: Metabolism > Nucleotide metabolism
